Organism: Mus musculus (translated from human by orthology)

Regulation collected from pathway and interaction resources:
- Binding partners, no direction known: Ifngr1 [HuRI, IntAct; PMID 32296183]

Target: Rusf1
Identifier: A0A0R4J0B5